# Protein export - Apilactobacillus apisilvae
KEGG pathway aapi03060
Organism: Apilactobacillus apisilvae (Prokaryotes > Bacteria > Bacilli > Apilactobacillus)
Genes are placed on KEGG's reference pathway by orthology. The organism may not use every step.
Class: Genetic Information Processing > Folding, sorting and degradation

Genes
- secY (MOO46_03405): preprotein translocase subunit SecY [K03076]
- secE (MOO46_00080): preprotein translocase subunit SecE [K03073]
- secG (MOO46_00355): preprotein translocase subunit SecG [K03075]
- yajC (MOO46_00905): preprotein translocase subunit YajC [K03210]
- yidC (MOO46_01470): membrane protein insertase YidC [K03217]
- yidC (MOO46_05630): membrane protein insertase YidC [K03217]
- secA (MOO46_00250): preprotein translocase subunit SecA [K03070; EC 7.4.2.8]
- ffh (MOO46_01760): signal recognition particle protein [K03106; EC 3.6.5.4]
- ffs (MOO46_00140): signal recognition particle sRNA small type [K01983]
- ftsY (MOO46_01750): signal recognition particle-docking protein FtsY [K03110]
- lepB (MOO46_05660): signal peptidase I [K03100; EC 3.4.21.89]
- lepB (MOO46_05665): signal peptidase I [K03100; EC 3.4.21.89]
- lspA (MOO46_01925): signal peptidase II [K03101; EC 3.4.23.36]
